Oxalate degradation in Streptomyces capillispiralis

Class: Metabolic intermediate degradation. Proteins placed by automatic annotation (unreviewed entries).

Sub-pathway: CO(2) and formate from oxalate
Step 1 of 2: formyl-CoA transferase (EC 2.8.3.16). Genes: frc (FHX78_11930, A0A561TA71)
  formyl-CoA + oxalate = oxalyl-CoA + formate [RHEA:16545]
